One subsystem of AGORA2 Sphingomonas paucimobilis HER1398, a genome-scale metabolic model of Sphingomonas paucimobilis HER1398, version 2.01: 12 reactions and 12 genes.

1. 3-deoxy-D-arabino-heptulosonate 7-phosphate synthetase, EC 4.1.2.15
   D-Erythrose 4-phosphate + Water + Phosphoenolpyruvate => 2-Dehydro-3-deoxy-D-arabino-heptonate 7-phosphate + hydrogenphosphate  (cytosol)
   Genes: unknown genes and g.210585.CDS.1146
   MetaNetX MNXR1486

2. 3-dehydroquinate synthase, EC 4.2.3.4
   2-Dehydro-3-deoxy-D-arabino-heptonate 7-phosphate => 3-Dehydroquinate + hydrogenphosphate  (cytosol)
   Genes: g.210585.CDS.778
   MetaNetX MNXR1594

3. 3-dehydroquinate dehydratase, irreversible, EC 4.2.1.10
   3-Dehydroquinate => 3-Dehydroshikimate + Water  (cytosol)
   Genes: g.210585.CDS.944
   MetaNetX MNXR55233

4. shikimate dehydrogenase, EC 1.1.1.25
   3-Dehydroshikimate + proton + Nicotinamide adenine dinucleotide phosphate - reduced <=> Nicotinamide adenine dinucleotide phosphate + Shikimate  (cytosol)
   Genes: g.210585.CDS.286
   MetaNetX MNXR55917

5. shikimate kinase, EC 2.7.1.71
   ATP + Shikimate => ADP + proton + Shikimate 5-phosphate  (cytosol)
   Genes: g.210585.CDS.1834
   MetaNetX MNXR4842

6. 3-phosphoshikimate 1-carboxyvinyltransferase, EC 2.5.1.19
   Phosphoenolpyruvate + Shikimate 5-phosphate <=> 5-O-(1-Carboxyvinyl)-3-phosphoshikimate + hydrogenphosphate  (cytosol)
   Genes: g.210585.CDS.1690
   MetaNetX MNXR4464

7. chorismate synthase, EC 4.2.3.5
   5-O-(1-Carboxyvinyl)-3-phosphoshikimate => chorismate + hydrogenphosphate  (cytosol)
   Genes: g.210585.CDS.1829
   MetaNetX MNXR1160

8. L-arogenate:2-oxoglutarate aminotransferase, EC 2.6.1.57
   L-Arogenate + Oxaloacetate <=> L-aspartate + Prephenate  (cytosol)
   Genes: g.210585.CDS.2675
   MetaNetX MNXR8691

9. prephenate dehydratase, EC 4.2.1.51
   proton + Prephenate => Carbon dioxide + Water + keto-phenylpyruvate  (cytosol)
   Genes: g.210585.CDS.1678
   MetaNetX MNXR4404

10. Phenylalanine Transaminase, EC 2.6.1.1, 2.6.1.42, 2.6.1.5, 2.6.1.57, 2.6.1.58, 2.6.1.9
   2-Oxoglutarate + L-phenylalanine <=> L-glutamate + keto-phenylpyruvate  (cytosol)
   Genes: g.210585.CDS.2675 or (unknown gene and g.210585.CDS.3385)
   Rhea 25155; KEGG R00694; MetaNetX MNXR102631

11. Phenylpyruvate:Oxygen Oxidoreductase (Hydroxylating, Decarboxylating), EC 1.13.11.27
   O2 + keto-phenylpyruvate => 2-Hydroxyphenylacetate + Carbon dioxide  (cytosol)
   Genes: g.210585.CDS.4146 or g.210585.CDS.4146
   Rhea 31110; KEGG R01372; MetaNetX MNXR103126

12. L-Phenylalanine Carboxy-Lyase, EC 4.1.1.28, 4.1.1.53
   proton + L-phenylalanine => Carbon dioxide + 2-phenylethanamine  (cytosol)
   Genes: g.210585.CDS.1884
   Rhea 19720; KEGG R00699; MetaNetX MNXR102650

Genes: g.210585.CDS.1829, g.210585.CDS.1146, g.210585.CDS.778, g.210585.CDS.944, g.210585.CDS.2675, g.210585.CDS.3385, g.210585.CDS.1884, g.210585.CDS.1678, g.210585.CDS.4146, g.210585.CDS.1690, g.210585.CDS.286, g.210585.CDS.1834

Subsystem: Phenylalanine metabolism